EMBL GEMs Pediococcus cellicola DSM 17757: Starch and sucrose metabolism
Organism: Pediococcus cellicola DSM 17757
5 reactions and 5 genes.
The model file names no subsystems; reactions are grouped by the subsystem or pathway that their identifiers have in BiGG, VMH, KEGG or MetaCyc, so a group may be only a fragment of its pathway.

- ATP + H2O + Cellobiose => ADP + D-Glucose 6-phosphate + D-Glucose + H+ in the cytosol. Beta-glucoside kinase, encoded by WP_057752884.1.
- H2O + Alpha,alpha'-Trehalose 6-phosphate => D-Fructose + D-Glucose 6-phosphate in the cytosol. Beta-fructofuranosidase, encoded by WP_057751722.1.
- H2O + Maltose 6'-phosphate => D-Glucose 6-phosphate + D-Glucose in the cytosol. Maltose 6  phosphate glucosidase (EC 3.2.1.122), encoded by WP_057751722.1.
- H2O + Maltose => 2 D-Glucose in the cytosol. Alpha glucosidase (EC 3.2.1.20), encoded by WP_057752034.1 or WP_057752740.1.
- Maltose + Phosphate => D-Glucose + Beta D Glucose 1 phosphate in the cytosol. Maltose phosphorylase (EC 2.4.1.8), encoded by WP_057752046.1.